A KEGG organism pathway
Organism: Phaeodactylum tricornutum (Eukaryotes > Protists > Stramenopiles > Diatoms)
The steps and any description are KEGG's general ones. This genome's genes are matched to them by orthology.

## Reaction sequence 1
(1) UDP-glucose => UDP-glucuronate. UDP-glucose + H2O + 2 NAD+ <=> UDP-glucuronate + 2 NADH + 2 H+ (R00286, EC 1.1.1.22). Catalysed by UDPglucose 6-dehydrogenase: UGDH1 (PHATR_18745).
(2) UDP-glucuronate <=> UDP-D-galacturonate (R01385, EC 5.1.3.6). Catalysed by UDP-glucuronate 4-epimerase: PHATRDRAFT_26862, PHATRDRAFT_34716, PHATRDRAFT_55575.

## Reaction sequence 2 (genes listed for only part of it)
(1) myo-Inositol => D-Glucuronate. myo-Inositol + Oxygen <=> D-Glucuronate + H2O (R01184, EC 1.13.99.1). Catalysed by inositol oxygenase: PHATRDRAFT_45657.
(2) D-Glucuronate <=> D-Glucuronate 1-phosphate. Reaction R01476. No gene is listed for this step.
(3) D-Glucuronate 1-phosphate => UDP-glucuronate. UTP + D-Glucuronate 1-phosphate <=> Diphosphate + UDP-glucuronate (R01381, EC 2.7.7.64). Catalysed by UDP-sugar pyrophosphorylase: PHATRDRAFT_23639, PHATRDRAFT_54493.

## Further reactions
  D-Glucuronate <=> L-Gulonate. L-Gulonate + NADP+ <=> D-Glucuronate + NADPH + H+ (R01481, EC 1.1.1.2). Catalysed by alcohol dehydrogenase (NADP+): PHATRDRAFT_41470.
  GDP-mannose <=> GDP-L-galactose (R00889, EC 5.1.3.18). Catalysed by GDP-D-mannose 3', 5'-epimerase: PHATRDRAFT_45434.
  L-Galactono-1,4-lactone => Ascorbate. L-Galactono-1,4-lactone + 2 Ferricytochrome c <=> Ascorbate + 2 Ferrocytochrome c + 2 H+ (R00640, EC 1.3.2.3). Catalysed by L-galactono-1,4-lactone dehydrogenase: PHATRDRAFT_23292.
  D-Glucuronolactone <=> D-Glucarate. D-Glucuronolactone + NAD+ + 2 H2O <=> D-Glucarate + NADH + H+ (R02957, EC 1.2.1.3). Catalysed by aldehyde dehydrogenase (NAD+): PHATRDRAFT_20445.
  2,5-Dioxopentanoate <=> 2-Oxoglutarate. 2,5-Dioxopentanoate + NADP+ + H2O <=> 2-Oxoglutarate + NADPH + H+ (R00264, EC 1.2.1.3). Catalysed by aldehyde dehydrogenase (NAD+): PHATRDRAFT_20445.
  Ascorbate => Dehydroascorbate. Ascorbate + 2 Ferricytochrome c <=> Dehydroascorbate + 2 Ferrocytochrome c + 2 H+ (R07679, EC 1.3.2.3). Catalysed by L-galactono-1,4-lactone dehydrogenase: PHATRDRAFT_23292.
  Ascorbate => Monodehydroascorbate. 2 Ascorbate + Hydrogen peroxide <=> 2 Monodehydroascorbate + 2 H2O (R09540, EC 1.11.1.11). Catalysed by L-ascorbate peroxidase: PHATRDRAFT_13174, PHATRDRAFT_46616, PHATRDRAFT_47395.
  GDP-mannose <=> GDP-L-gulose (R07672, EC 5.1.3.18). Catalysed by GDP-D-mannose 3', 5'-epimerase: PHATRDRAFT_45434.
  GDP-L-gulose <=> GDP-L-galactose (R07673, EC 5.1.3.-). Catalysed by GDP-D-mannose 3', 5'-epimerase: PHATRDRAFT_45434.

This pathway is Ascorbate and aldarate metabolism - Phaeodactylum tricornutum.
KEGG pathway pti00053
Class: Metabolism > Carbohydrate metabolism

## Modules complete in this genome
  UDP-GlcA/GalA biosynthesis, UDP-Glc => UDP-GlcA => UDP-GalA (M00999)
